Organism: Sisymbrium irio
Source: PlantRegMap
Method: promoter scan with the factor's binding motif, no further support

Genes with the motif in their promoter (1565):
676786890, 676722654, 676728278, 676712588, 676739682, 676778334, 676752970, 676783758, 676742050, 676740660, 676704802, 676734338, 676721726, 676786540, 676724476, 676727572, 676790370, 676729656, 676788760, 676778210, 676717512, 676785652, 676742528, 676748758, 676722104,
676759356, 676780118, 676771508, 676717498, 676751296, 676730848, 676748252, 676728424, 676723106, 676794286, 676790046, 676758788, 676723130, 676781908, 676715692, 676716588, 676715726, 676719214, 676700980, 676742132, 676758654, 676792578, 676776596, 676759688, 676779738,
676748632, 676702478, 676774296, 676711580, 676753012, 676772300, 676709248, 676762864, 676707074, 676768532, 676793064, 676708482, 676746068, 676711840, 676756510, 676697966, 676725740, 676720712, 676758190, 676752572, 676748968, 676720962, 676701708, 676742456, 676723458,
676771080, 676702472, 676741948, 676757132, 676753206, 676743896, 676721866, 676759792, 676754842, 676748370, 676732884, 676709302, 676750786, 676733258, 676747934, 676748372, 676757626, 676728524, 676765084, 676711930, 676740470, 676714012, 676710656, 676735282, 676726924,
676716818, 676749166, 676787482, 676788968, 676791252, 676713932, 676778328, 676740052, 676790278, 676723104, 676777656, 676729756, 676793066, 676703614, 676791956, 676784320, 676715424, 676710394, 676786884, 676709334, 676743518, 676707612, 676794858, 676785810, 676749740,
676751924, 676730110, 676730306, 676729556, 676776922, 676768632, 676742928, 676752700, 676776234, 676730946, 676739614, 676702378, 676744120, 676783308, 676781612, 676788998, 676722760, 676780386, 676752144, 676738852, 676789472, 676731222, 676705932, 676706140, 676768498,
676779284, 676786542, 676712736, 676724130, 676715106, 676778580, 676782852, 676752514, 676697850, 676761230, 676707078, 676778846, 676702920, 676772374, 676709310, 676707870, 676736614, 676751084, 676737274, 676715108, 676739988, 676785608, 676704410, 676779930, 676784150,
676727800, 676794258, 676788806, 676707662, 676733562, 676760530, 676726060, 676729212, 676779680, 676708536, 676708454, 676775772, 676734702, 676709958, 676718102, 676772296, 676777774, 676718484, 676731504, 676707848, 676756772, 676785292, 676751212, 676718464, 676742640,
676744352, 676748902, 676770072, 676725802, 676787102, 676792482, 676749084, 676699186, 676725116, 676729232, 676721840, 676786930, 676759696, 676741490, 676791466, 676727064, 676781086, 676703952, 676779672, 676775854, 676735102, 676759650, 676719482, 676738244, 676720376,
676727864, 676772284, 676708258, 676714690, 676723534, 676729108, 676744826, 676780570, 676780712, 676742564, 676728538, 676707456, 676782716, 676789306, 676745640, 676781482, 676782516, 676698786, 676747420, 676712738, 676709878, 676785842, 676711952, 676726658, 676743474,
676785238, 676763598, 676747330, 676777182, 676719940, 676742736, 676748446, 676738674, 676702252, 676728504, 676737492, 676762706, 676756124, 676709442, 676740924, 676795030, 676764502, 676705492, 676722598, 676716240, 676760234, 676753002, 676726508, 676717892, 676776486,
676761290, 676781708, 676712272, 676788132, 676786904, 676771114, 676764986, 676723814, 676766844, 676761350, 676788976, 676712642, 676739148, 676778032, 676786786, 676776194, 676737350, 676777306, 676719366, 676729362, 676749338, 676717864, 676766640, 676784928, 676740388,
676767682, 676744216, 676755040, 676786754, 676765072, 676771262, 676729364, 676712456, 676739270, 676724670, 676795026, 676777280, 676780722, 676775880, 676728718, 676721688, 676780974, 676711598, 676750648, 676763790, 676747472, 676776032, 676713148, 676721130, 676751532,
676792716, 676753118, 676700812, 676781770, 676720198, 676704684, 676786936, 676733234, 676745758, 676737906, 676726472, 676792974, 676762532, 676759682, 676710792, 676736158, 676787096, 676749576, 676754250, 676712686, 676698788, 676715798, 676739858, 676741038, 676792214,
676781254, 676772668, 676742232, 676727890, 676750362, 676765460, 676761606, 676749872, 676756926, 676775288, 676703728, 676775924, 676736162, 676787166, 676766216, 676790850, 676726216, 676775494, 676763828, 676739982, 676765994, 676790986, 676787466, 676772194, 676703998,
676706456, 676785526, 676697228, 676755938, 676714116, 676793020, 676755650, 676775502, 676757848, 676754054, 676771938, 676774538, 676707630, 676706676, 676769638, 676774684, 676751420, 676774092, 676762588, 676704388, 676711822, 676698694, 676742984, 676736316, 676788210,
676723620, 676753062, 676780700, 676752806, 676702414, 676755006, 676740552, 676732312, 676712696, 676771432, 676780022, 676773286, 676781762, 676746848, 676762210, 676762604, 676742778, 676703986, 676726118, 676710682, 676762802, 676727650, 676705934, 676755222, 676731514,
676769468, 676748386, 676715240, 676777864, 676743280, 676748756, 676715728, 676762638, 676717568, 676754158, 676794790, 676757478, 676718628, 676743484, 676746846, 676754442, 676724114, 676793340, 676724936, 676741666, 676703182, 676756936, 676727020, 676761556, 676696984,
676699694, 676770858, 676751304, 676697060, 676786934, 676724118, 676789116, 676785618, 676705328, 676720254, 676721302, 676765168, 676749368, 676776462, 676763812, 676752784, 676729794, 676739652, 676742524, 676739274, 676750784, 676724224, 676741656, 676750874, 676732004,
676746882, 676762304, 676736190, 676715902, 676718066, 676758854, 676719526, 676773786, 676758404, 676726390, 676726108, 676731266, 676737506, 676743920, 676755382, 676718920, 676729118, 676731268, 676741740, 676780190, 676793366, 676753140, 676782682, 676760340, 676787352,
676774236, 676740836, 676790354, 676737678, 676728684, 676781964, 676785186, 676776818, 676721092, 676761246, 676721556, 676709876, 676747968, 676750750, 676744316, 676757074, 676703486, 676714786, 676763554, 676793106, 676730590, 676768536, 676709188, 676697252, 676787836,
676699222, 676716274, 676782344, 676714694, 676702650, 676743284, 676746218, 676765892, 676704764, 676735236, 676790734, 676707178, 676752096, 676703248, 676789668, 676756834, 676748496, 676758212, 676769794, 676779870, 676724162, 676705918, 676702896, 676720380, 676711294,
676745482, 676777956, 676750458, 676714704, 676767504, 676759156, 676766308, 676759372, 676698884, 676787864, 676776236, 676704798, 676748440, 676725458, 676707484, 676706346, 676741112, 676790882, 676770240, 676739984, 676725992, 676707016, 676756522, 676715694, 676773626,
676725232, 676714324, 676714238, 676781168, 676781158, 676709378, 676712490, 676708404, 676739100, 676758530, 676789170, 676787966, 676771712, 676795022, 676782262, 676790834, 676734174, 676751070, 676757052, 676718462, 676763544, 676720526, 676732920, 676725482, 676703862,
676744124, 676718428, 676736402, 676749170, 676720750, 676786954, 676765514, 676716086, 676756956, 676794572, 676710514, 676736644, 676759612, 676703964, 676751894, 676706810, 676712698, 676744156, 676760512, 676705596, 676705912, 676751566, 676753900, 676713612, 676722976,
676781034, 676713944, 676759188, 676700366, 676754330, 676707824, 676740962, 676782680, 676775996, 676765356, 676706846, 676717292, 676735748, 676717390, 676785262, 676714892, 676756504, 676771014, 676725068, 676784918, 676787810, 676711976, 676790418, 676707560, 676737170,
676723340, 676752092, 676710754, 676709176, 676770686, 676711520, 676750302, 676767026, 676721674, 676772282, 676775172, 676793198, 676789438, 676717528, 676707876, 676768090, 676725382, 676719104, 676742832, 676697530, 676763446, 676732406, 676754240, 676760800, 676777470,
676764664, 676769444, 676714318, 676785120, 676707274, 676767048, 676717474, 676778582, 676789360, 676733864, 676724976, 676772720, 676769062, 676750854, 676698394, 676714884, 676719754, 676771646, 676784436, 676731832, 676779858, 676781376, 676784458, 676750876, 676709332,
676762214, 676794686, 676794736, 676768582, 676720676, 676728922, 676752516, 676757360, 676723900, 676724896, 676778018, 676723374, 676790478, 676793626, 676761282, 676709108, 676771078, 676719176, 676771236, 676750600, 676709718, 676752654, 676750990, 676744844, 676754990,
676778536, 676709104, 676765080, 676705262, 676759480, 676750596, 676785768, 676782556, 676754838, 676789316, 676730298, 676724086, 676727382, 676747722, 676758310, 676736746, 676739856, 676705988, 676722002, 676738668, 676758520, 676746430, 676726032, 676783282, 676770326,
676783702, 676788116, 676785750, 676779068, 676705754, 676721256, 676730450, 676724430, 676745760, 676749444, 676731134, 676704794, 676741654, 676759514, 676789142, 676774756, 676708078, 676709374, 676773940, 676749360, 676728228, 676785364, 676775618, 676767412, 676738532,
676776752, 676744862, 676759440, 676728498, 676740488, 676768890, 676791092, 676772798, 676766632, 676769448, 676751574, 676716780, 676747912, 676763280, 676714070, 676772100, 676787256, 676718078, 676730474, 676777082, 676711414, 676786096, 676786870, 676781104, 676768160,
676711314, 676745028, 676763466, 676780480, 676736252, 676764512, 676759142, 676717090, 676791628, 676761302, 676781176, 676776698, 676725236, 676776280, 676723512, 676733276, 676766184, 676750180, 676718552, 676757660, 676728004, 676748448, 676740146, 676730410, 676748106,
676768250, 676745734, 676738396, 676718828, 676715310, 676707568, 676774176, 676703354, 676737784, 676753090, 676779346, 676736846, 676741610, 676727210, 676714834, 676703878, 676766384, 676772168, 676792724, 676721112, 676738162, 676717916, 676766962, 676706276, 676747064,
676728898, 676750856, 676736498, 676773936, 676786588, 676785028, 676735304, 676727240, 676723506, 676784300, 676756630, 676711178, 676733582, 676784656, 676715480, 676756494, 676728100, 676722590, 676768530, 676726506, 676714810, 676733308, 676715626, 676734606, 676721702,
676753398, 676732412, 676739854, 676773080, 676793428, 676720972, 676709220, 676752860, 676719592, 676708248, 676756774, 676766040, 676718050, 676729030, 676747470, 676737104, 676722498, 676788352, 676716112, 676734794, 676749694, 676783944, 676766110, 676774102, 676758248,
676728820, 676746076, 676786102, 676738570, 676725840, 676718838, 676702008, 676705414, 676716928, 676696116, 676720192, 676736966, 676729274, 676746518, 676747862, 676748852, 676789166, 676787834, 676725716, 676742930, 676721336, 676791774, 676779660, 676714458, 676712838,
676754432, 676793566, 676765388, 676726804, 676781614, 676712278, 676735822, 676762334, 676761456, 676791394, 676729970, 676731952, 676759176, 676705494, 676739694, 676710976, 676743274, 676739196, 676776624, 676717152, 676744916, 676789444, 676769066, 676770606, 676761662,
676784646, 676703604, 676746838, 676751330, 676761608, 676783862, 676792574, 676773634, 676725188, 676743258, 676771714, 676747662, 676741904, 676752578, 676709412, 676728864, 676755584, 676760038, 676786530, 676713398, 676777796, 676724890, 676787912, 676763804, 676753738,
676764860, 676759416, 676737984, 676740540, 676759544, 676702102, 676780138, 676753730, 676713254, 676719470, 676762596, 676728804, 676750628, 676761430, 676762830, 676699494, 676769012, 676764320, 676711470, 676788762, 676747328, 676791094, 676771198, 676732882, 676706920,
676750262, 676763084, 676792758, 676700404, 676720814, 676750068, 676756178, 676783904, 676755342, 676784742, 676765744, 676781150, 676783116, 676761536, 676729572, 676720710, 676716020, 676717914, 676700906, 676749724, 676744144, 676728428, 676751834, 676764030, 676733594,
676784506, 676737966, 676749522, 676762168, 676746330, 676712938, 676707294, 676715948, 676729098, 676727108, 676731688, 676789826, 676741114, 676756738, 676729766, 676794618, 676704254, 676722942, 676777558, 676699390, 676766170, 676734602, 676745412, 676709976, 676746134,
676754000, 676768844, 676762148, 676763470, 676738178, 676786682, 676705656, 676755958, 676784842, 676760500, 676784762, 676750956, 676759010, 676760968, 676767880, 676758708, 676761948, 676758884, 676709898, 676725516, 676733318, 676787672, 676708422, 676772098, 676757152,
676722210, 676748260, 676747690, 676733548, 676778000, 676760892, 676729294, 676721064, 676726982, 676745810, 676785726, 676730134, 676771596, 676753054, 676723508, 676755304, 676749298, 676737688, 676701592, 676792332, 676789542, 676726656, 676790180, 676746156, 676725134,
676719984, 676728866, 676699774, 676732880, 676750246, 676734292, 676701624, 676730850, 676708942, 676704960, 676773762, 676745800, 676788112, 676746494, 676742642, 676785398, 676713672, 676763222, 676713898, 676712550, 676762200, 676705398, 676764946, 676743272, 676729690,
676703228, 676759312, 676761552, 676767408, 676787340, 676780596, 676744350, 676783006, 676741072, 676781424, 676779466, 676716410, 676727514, 676721590, 676762892, 676791290, 676768132, 676759556, 676772172, 676788220, 676750088, 676715524, 676735026, 676715624, 676753176,
676702220, 676782590, 676754424, 676739330, 676765012, 676788238, 676745216, 676747274, 676729918, 676721166, 676703026, 676752530, 676784686, 676706430, 676730358, 676758308, 676705642, 676737112, 676712262, 676762818, 676705774, 676770338, 676751416, 676763198, 676745770,
676704178, 676727732, 676703544, 676697112, 676791714, 676732822, 676698148, 676732548, 676781422, 676780756, 676763060, 676705500, 676742734, 676773284, 676793916, 676725048, 676778508, 676756894, 676722254, 676737400, 676715066, 676729950, 676709572, 676775620, 676716900,
676749296, 676729264, 676747660, 676756710, 676792886, 676789404, 676761596, 676727638, 676742240, 676781014, 676760256, 676739586, 676789456, 676736400, 676788406, 676763708, 676767434, 676748042, 676786938, 676750056, 676697804, 676781284, 676784374, 676754818, 676701022,
676714594, 676744270, 676776928, 676698990, 676716864, 676756022, 676743256, 676743126, 676792658, 676704514, 676747984, 676789888, 676766278, 676706302, 676762508, 676744288, 676750844, 676749958, 676793628, 676773502, 676727214, 676748102, 676786078, 676775656, 676727758,
676734876, 676781460, 676720116, 676697870, 676699572, 676712890, 676792676, 676711118, 676702218, 676738510, 676740744, 676704778, 676735202, 676765390, 676708226, 676728588, 676705040, 676751762, 676717350, 676781390, 676789114, 676777452, 676729022, 676750824, 676776200,
676776010, 676712734, 676731452, 676730672, 676763032, 676717092, 676767240, 676793638, 676751576, 676725420, 676764938, 676771320, 676749518, 676752042, 676707024, 676782058, 676779348, 676751858, 676706956, 676755210, 676746748, 676779498, 676757062, 676771230, 676744006,
676731132, 676793424, 676729758, 676697426, 676709376, 676790270, 676793108, 676730620, 676727264, 676789942, 676771800, 676705408, 676775754, 676705948, 676746548, 676751440, 676733412, 676737548, 676737720, 676784360, 676758702, 676711394, 676736690, 676728614, 676785752,
676776130, 676721686, 676743122, 676748454, 676747538, 676724458, 676730484, 676773044, 676704478, 676755914, 676701078, 676781038, 676699458, 676735750, 676734018, 676729406, 676695644, 676779826, 676781366, 676760240, 676756580, 676725240, 676729096, 676706340, 676700062,
676763890, 676781320, 676790356, 676713998, 676744308, 676718006, 676713042, 676720556, 676708234, 676717918, 676702040, 676773974, 676725466, 676714268, 676747334, 676758216, 676730300, 676779556, 676706578, 676767436, 676755460, 676739060, 676778510, 676784254, 676699674,
676745266, 676718752, 676770640, 676771676, 676702400, 676748724, 676758450, 676762708, 676707866, 676745392, 676743356, 676794996, 676749362, 676730452, 676789160, 676739680, 676724298, 676779644, 676790660, 676735064, 676750980, 676753484, 676702574, 676738710, 676766186,
676723372, 676718876, 676759726, 676701468, 676744724, 676729732, 676773980, 676710978, 676761032, 676744576, 676772420, 676749452, 676743644, 676769790, 676706160, 676767186, 676737212, 676766238, 676739044, 676720262, 676781036, 676716980, 676755380, 676792706, 676772960,
676716590, 676732116, 676764554, 676715298, 676784992, 676789622, 676779182, 676750640, 676755418, 676700580, 676749330, 676742884, 676795014, 676736538, 676753290, 676725358, 676760312, 676704134, 676759408, 676751672, 676738384, 676714074, 676732282, 676714646, 676713900,
676701576, 676767952, 676791432, 676794464, 676722066, 676711416, 676704408, 676765082, 676758048, 676758906, 676747658, 676742950, 676720942, 676794414, 676758314, 676794078, 676764422, 676723490, 676707258, 676737676, 676784288, 676736638, 676711048, 676724058, 676739702,
676709102, 676773886, 676771964, 676742526, 676781420, 676699990, 676727784, 676726680, 676786882, 676783432, 676762106, 676711090, 676785566, 676774018, 676726414, 676774866, 676731580, 676710906, 676792072, 676743054, 676714816, 676696594, 676733076, 676725682, 676715474,
676773506, 676766450, 676721352, 676735836, 676736000, 676769764, 676731894, 676708164, 676771502, 676716832, 676751422, 676714926, 676791840, 676767348, 676756274, 676766622, 676758390, 676723188, 676769376, 676753278, 676760326, 676747418, 676740774, 676733578, 676721592,
676783574, 676784196, 676764586, 676774020, 676745344, 676743848, 676730430, 676789432, 676765466, 676743208, 676781368, 676746040, 676711050, 676754466, 676696786, 676771904, 676699950, 676727026, 676781302, 676768706, 676736938, 676732470, 676705444, 676742376, 676777684,
676735138, 676722026, 676702844, 676730916, 676760268, 676737326, 676718888, 676749910, 676766938, 676774174, 676742058, 676749590, 676786254, 676727634, 676696390

Regulon: 676747692 targets
